Tetrahydrofolate biosynthesis in Sphingomonas aurantiaca

Class: Cofactor biosynthesis. Proteins placed by automatic annotation (unreviewed entries).

Sub-pathway: 5,6,7,8-tetrahydrofolate from 7,8-dihydrofolate
Step 1 of 1: dihydrofolate reductase (EC 1.5.1.3). Genes: C8J26_0915 (A0A2T5GTI7)
  (6S)-5,6,7,8-tetrahydrofolate + NADP(+) = 7,8-dihydrofolate + NADPH + H(+) [RHEA:15009]

Not placed at a step:
Other members. Genes: C8J26_1841 (A0A2T5GLC9)
